Organism: Populus trichocarpa
Source: PlantGSEA

Genes (1):
Potri.010G094800

Gene list: KEGG_DNA_POLYMERASE_LAMBDA
DNA polymerase lambda
